# Amino acid metabolism > degradation > branched-chain amino acid > leucine > methylcrotonoyl-CoA carboxylase heterodimer > subunit beta

Organism: Phyllostachys edulis
Source: MapMan bin assignment (PLAZA 5.0)

Genes assigned to this bin (1):
- PH02Gene40217

Identifier: 4.2.7.5.1.2
Parent bin: Amino acid metabolism > degradation > branched-chain amino acid > leucine > methylcrotonoyl-CoA carboxylase heterodimer
